Reactions with no subsystem in Haloarcula hispanica ATCC 33960
Subsystem of KBase model GCF_000223905.1, a genome-scale metabolic model of Haloarcula hispanica ATCC 33960. It holds 155 reactions and 93 genes.

1. FACOAL160(ISO), EC 6.2.1.3
   ATP + CoA + fa6 => PPi + AMP + fa6coa  (cytosol)
   Genes: HAH_RS04155 and HAH_RS08165 and HAH_RS06205 and HAH_RS08995 and HAH_RS07225

2. citrate hydroxymutase, EC 4.2.1.3
   Citrate <=> Isocitrate  (cytosol)
   Genes: HAH_RS12835

3. DNA replication
   => DNA replication  (cytosol)
   Genes: dnaG and HAH_RS10575 and ligA and smc and HAH_RS10605 and gyrB and ligA and gyrA

4. GramNegativeBiomass auto biomass
   35.5403 H2O + 40.1102 ATP + 0.00309647 NAD + 0.00309647 NADP + 0.00309647 CoA + 0.00309647 FAD + 0.00309647 Pyridoxal phosphate + 0.00309647 S-Adenosyl-L-methionine + 0.219088 L-Glutamate + 0.00309647 Heme + 0.00309647 Mn2+ + 0.50987 Glycine + 0.00309647 Zn2+ + 0.427934 L-Alanine + 0.135407 GTP + 0.285438 L-Lysine + 0.200831 L-Aspartate + 0.00309647 GSH + 0.00309647 Sulfate + 0.246697 L-Arginine + 0.0841036 CTP + 0.219088 L-Glutamine + 0.179456 L-Serine + 0.00309647 TPP + 0.00309647 Cu2+ + 0.127801 L-Methionine + 0.0908319 UTP + 0.00309647 Ca2+ + 0.0472019 L-Tryptophan + 0.154519 L-Phenylalanine + 0.120677 L-Tyrosine + 0.0761465 L-Cysteine + 0.00309647 Tetrahydrofolate + 0.00309647 Cl- + 0.375389 L-Leucine + 0.012014 dATP + 0.00309647 Putrescine + 0.0792636 L-Histidine + 0.184355 L-Proline + 0.200831 L-Asparagine + 0.00309647 Co2+ + 0.352233 L-Valine + 0.211073 L-Threonine + 0.00309647 Calomide + 0.00309647 10-Formyltetrahydrofolate + 0.00309647 K+ + 0.00309647 Riboflavin + 0.0200233 dGTP + 0.00309647 Mg + 0.00309647 Spermidine + 0.241799 L-Isoleucine + 0.00309647 5-Methyltetrahydrofolate + 0.0200233 dCTP + 0.012014 TTP + 0.00309647 Siroheme + 0.0250106 Bactoprenyl diphosphate + 0.00309647 Fe2+ + 0.00309647 fe3 + 0.00309647 ACP + 0.00309647 2-Demethylmenaquinone 8 + 0.0250106 core oligosaccharide lipid A + 0.00309647 Menaquinone 8 + 0.010648 phosphatidylethanolamine dioctadecanoyl + 0.010648 Phosphatidylglycerol dioctadecanoyl + 0.00309647 Ubiquinone-8 + 0.0250106 Peptidoglycan polymer (n subunits) + 0.010648 Diisoheptadecanoylphosphatidylethanolamine + 0.010648 Dianteisoheptadecanoylphosphatidylethanolamine + 0.010648 Diisoheptadecanoylphosphatidylglycerol + 0.010648 Dianteisoheptadecanoylphosphatidylglycerol + 0.010648 Stearoylcardiolipin (B. subtilis) + 0.010648 Isoheptadecanoylcardiolipin (B. subtilis) + 0.010648 Anteisoheptadecanoylcardiolipin (B. subtilis) + Protein biosynthesis + DNA replication + RNA transcription => 40 ADP + 39.9969 Phosphate + 0.484592 PPi + 40 H+ + 0.00309647 Dimethylbenzimidazole + 0.00309647 Cobinamide + Biomass + 0.00309647 apo-ACP + 0.0250106 Peptidoglycan polymer (n-1 subunits)  (cytosol)

5. Peptidoglycan subunit synthesis
   Undecaprenyl-diphospho-N-acetylmuramoyl--N-acetylglucosamine-L-ala-D-glu-meso-2-6-diaminopimeloyl-D-ala-D-ala + Peptidoglycan polymer (n-1 subunits) => Bactoprenyl diphosphate + Peptidoglycan polymer (n subunits)  (cytosol)

6. aminopeptidase, EC 3.4.13.18
   H2O + gly-asp-L <=> Glycine + L-Aspartate  (cytosol)
   Genes: map

7. Gly-Phe aminopeptidase, EC 3.4.11.2
   H2O + Gly-Phe <=> Glycine + L-Phenylalanine  (cytosol)
   Genes: map

8. aminopeptidase, EC 3.4.13.18
   H2O + L-alanylglycine <=> Glycine + L-Alanine  (cytosol)
   Genes: map

9. Gly-Try aminopeptidase, EC 3.4.11.2
   H2O + Gly-Tyr <=> Glycine + L-Tyrosine  (cytosol)
   Genes: map

10. aminopeptidase, EC 3.4.13.18
   H2O + Gly-Gln <=> Glycine + L-Glutamine  (cytosol)
   Genes: map

11. Gly-Cys aminopeptidase, EC 3.4.11.2
   H2O + Gly-Cys <=> Glycine + L-Cysteine  (cytosol)
   Genes: map

12. methionyl aminopeptidase
   H2O + gly-glu-L <=> L-Glutamate + Glycine  (cytosol)
   Genes: map

13. methionyl aminopeptidase
   H2O + ala-L-glu-L <=> L-Glutamate + L-Alanine  (cytosol)
   Genes: map

14. 4-Hydroxy-L-glutamate:2-oxoglutarate aminotransferase, EC 2.6.1.23
   2-Oxoglutarate + 4-Hydroxy-L-glutamate <=> L-Glutamate + 4-Hydroxy-2-oxoglutarate  (cytosol)
   Genes: HAH_RS16610 and HAH_RS08960 and HAH_RS09780 and HAH_RS03480

15. rxn11174
   Pyruvate + L-Glutamate => 2-Oxoglutarate + D-Alanine  (cytosol)

16. methionyl aminopeptidase
   H2O + ala-L-Thr-L <=> L-Alanine + L-Threonine  (cytosol)
   Genes: map

17. aminopeptidase, EC 3.4.13.18
   H2O + Ala-Gln <=> L-Alanine + L-Glutamine  (cytosol)
   Genes: map

18. aminopeptidase, EC 3.4.13.18
   H2O + ala-L-asp-L <=> L-Alanine + L-Aspartate  (cytosol)
   Genes: map

19. aminopeptidase, EC 3.4.13.18
   H2O + Ala-His <=> L-Alanine + L-Histidine  (cytosol)
   Genes: map

20. methionyl aminopeptidase
   H2O + H+ + met-L-ala-L <=> L-Alanine + L-Methionine  (cytosol)
   Genes: map

21. aminopeptidase, EC 3.4.13.18
   H2O + Gly-Met <=> Glycine + L-Methionine  (cytosol)
   Genes: map

22. Gly-Leu aminopeptidase, EC 3.4.11.2
   H2O + Gly-Leu <=> Glycine + L-Leucine  (cytosol)
   Genes: map

23. methionyl aminopeptidase
   H2O + gly-asn-L <=> Glycine + L-Asparagine  (cytosol)
   Genes: map

24. isohexadecanoyl-phosphatidate cytidylyltransferase, EC 2.7.7.41
   CTP + 1,2-diisohexadecanoyl-sn-glycerol 3-phosphate <=> PPi + H+ + CDP-1,2-diisohexadecanoylglycerol  (cytosol)
   Genes: HAH_RS01620

25. isohexadecanoyl-CDPdiacylglycerol:sn-glycerol-3-phosphate 3-phosphatidyltransferase, EC 2.7.8.5
   Glycerol-3-phosphate + CDP-1,2-diisohexadecanoylglycerol <=> CMP + Diisohexadecanoylphosphatidylglycerophosphate  (cytosol)
   Genes: HAH_RS05400

26. 8-methyl-3-oxo-nonanoyl-ACP:NADP+ oxidoreductase, EC 1.1.1.0
   NADPH + H+ + 8-methyl-3-oxo-nonanoyl-ACP <=> NADP + 8-methyl-3-hydroxy-nonanoyl-ACP  (cytosol)
   Genes: HAH_RS00140 and HAH_RS17985 and HAH_RS01250 and HAH_RS14225 and HAH_RS03425 and HAH_RS12090

27. NAD kinase (dTTP), EC 2.7.1.23
   NAD + TTP <=> NADP + H+ + dTDP  (cytosol)
   Genes: HAH_RS03010

28. methionyl aminopeptidase
   H2O + gly-pro-L => Glycine + L-Proline  (cytosol)
   Genes: map

29. (S)-2-methylbutanoyl-CoA:oxygen 2,3-oxidoreductase, EC 1.3.99.2
   O2 + 2 2-Methylbutyryl-CoA => 2 H2O + 2 Tiglyl-CoA  (cytosol)
   Genes: HAH_RS16875 and HAH_RS12100 and HAH_RS06890 and HAH_RS07355 and HAH_RS06940 and HAH_RS08205 and HAH_RS09005

30. FACOAL150(anteiso), EC 6.2.1.3
   ATP + CoA + fa4 => PPi + AMP + fa4coa  (cytosol)
   Genes: HAH_RS04155 and HAH_RS08165 and HAH_RS06205 and HAH_RS08995 and HAH_RS07225

31. 3-Hydroxyoctodecanoyl-ACP:NADP+ oxidoreductase, EC 1.1.1.0
   NADPH + H+ + 3-Oxooctodecanoyl-ACP <=> NADP + 3-Hydroxyoctodecanoyl-ACP  (cytosol)
   Genes: HAH_RS00140 and HAH_RS17985 and HAH_RS01250 and HAH_RS14225 and HAH_RS03425 and HAH_RS12090

32. isotetradecanoyl-phosphatidate cytidylyltransferase, EC 2.7.7.41
   CTP + 1,2-diisotetradecanoyl-sn-glycerol 3-phosphate <=> PPi + H+ + CDP-1,2-diisotetradecanoylglycerol  (cytosol)
   Genes: HAH_RS01620

33. isotetradecanoyl-CDPdiacylglycerol:sn-glycerol-3-phosphate 3-phosphatidyltransferase, EC 2.7.8.5
   Glycerol-3-phosphate + CDP-1,2-diisotetradecanoylglycerol <=> CMP + Diisotetradecanoylphosphatidylglycerophosphate  (cytosol)
   Genes: HAH_RS05400

34. NCAIR synthetase and NCAIR mutase
   ATP + H2CO3 + AIR => ADP + Phosphate + H+ + 5'-Phosphoribosyl-4-carboxy-5-aminoimidazole  (cytosol)
   Genes: HAH_RS09765 and HAH_RS09825

35. 4-methyl-3-oxo-pentanoyl-ACP:NADP+ oxidoreductase, EC 1.1.1.0
   NADPH + H+ + 4-methyl-3-oxo-pentanoyl-ACP <=> NADP + 4-methyl-3-hydroxy-pentanoyl-ACP  (cytosol)
   Genes: HAH_RS00140 and HAH_RS17985 and HAH_RS01250 and HAH_RS14225 and HAH_RS03425 and HAH_RS12090

36. 10-methyl-3-oxo-undecanoyl-ACP:NADP+ oxidoreductase, EC 1.1.1.0
   NADPH + H+ + 10-methyl-3-oxo-undecanoyl-ACP <=> NADP + 10-methyl-3-hydroxy-undecanoyl-ACP  (cytosol)
   Genes: HAH_RS00140 and HAH_RS17985 and HAH_RS01250 and HAH_RS14225 and HAH_RS03425 and HAH_RS12090

37. 4-amino-5-hydroxymethyl-2-methylpyrimidine synthetase
   H2O + AIR <=> 0.5 O2 + Phosphate + H+ + Glycolaldehyde + Toxopyrimidine  (cytosol)
   Genes: thiC

38. Ethanolamine:oxygen oxidoreductase (deaminating), EC 1.4.3.8
   NH3 + H2O2 + Glycolaldehyde => H2O + O2 + Aminoethanol  (cytosol)

39. Acetyl-CoA:carbon-dioxide ligase (ADP-forming), EC 6.4.1.2
   Acetyl-CoA + Carboxybiotin-carboxyl-carrier protein => Malonyl-CoA + Holo-[carboxylase]  (cytosol)
   Genes: HAH_RS07475 and HAH_RS03740

40. Isomaltose 6-alpha-D-glucanohydrolase, EC 3.2.1.10
   H2O + Brachiose => 2 D-Glucose  (cytosol)
   Genes: HAH_RS04715

41. beta-glucosidase (methyl-alpha-D-glucoside), EC 3.2.1.21
   H2O + alpha-Methyl-D-glucoside <=> D-Glucose + Methanol  (cytosol)
   Genes: HAH_RS08350 and HAH_RS04490

42. beta-glucosidase, EC 3.2.1.21
   H2O + beta-Methylglucoside <=> D-Glucose + Methanol  (cytosol)
   Genes: HAH_RS08350 and HAH_RS04490

43. RNA transcription
   => RNA transcription  (cytosol)
   Genes: HAH_RS09630

44. Ferrocytochrome-c:oxygen oxidoreductase, EC 1.7.2.1, 1.9.3.1
   O2 + 4 H+ + 4 Cytochrome c2+ <=> 2 H2O + 4 Cytochrome c3+  (cytosol)
   Genes: (coxB and coxB and coxB) or (HAH_RS09070 and HAH_RS18565 and HAH_RS13465 and HAH_RS07380) or (HAH_RS07390 and HAH_RS09560)

45. aldehyde dehydrogenase (aminoacetaldehyde, NAD)
   H2O + NAD + Aminoacetaldehyde => NADH + Glycine + 2 H+  (cytosol)
   Genes: xacF and HAH_RS04610 and HAH_RS12095 and HAH_RS12055 and HAH_RS18320 and HAH_RS16810

46. aminopeptidase, EC 3.4.13.18
   H2O + Ala-Leu => L-Alanine + L-Leucine  (cytosol)
   Genes: map

47. FACOAL170(anteiso), EC 6.2.1.3
   ATP + CoA + fa12 => PPi + AMP + fa12coa  (cytosol)
   Genes: HAH_RS04155 and HAH_RS08165 and HAH_RS06205 and HAH_RS08995 and HAH_RS07225

48. anteisoheptadecanoyl-1-acylglycerol-3-phosphate O-acyltransferase, EC 2.3.1.51
   fa12coa + 1-anteisoheptadecanoyl-sn-glycerol 3-phosphate => CoA + H+ + 1,2-dianteisoheptadecanoyl-sn-glycerol 3-phosphate  (cytosol)

49. anteisoheptadecanoyl-phosphatidate cytidylyltransferase, EC 2.7.7.41
   CTP + 1,2-dianteisoheptadecanoyl-sn-glycerol 3-phosphate <=> PPi + H+ + CDP-1,2-dianteisoheptadecanoylglycerol  (cytosol)
   Genes: HAH_RS01620

50. anteisoheptadecanoyl-CDPdiacylglycerol:sn-glycerol-3-phosphate 3-phosphatidyltransferase, EC 2.7.8.5
   Glycerol-3-phosphate + CDP-1,2-dianteisoheptadecanoylglycerol <=> CMP + Dianteisoheptadecanoylphosphatidylglycerophosphate  (cytosol)
   Genes: HAH_RS05400

51. anteisoheptadecanoyl-Phosphatidylglycerophosphate phosphohydrolase, EC 3.1.3.27
   H2O + Dianteisoheptadecanoylphosphatidylglycerophosphate => Phosphate + H+ + Dianteisoheptadecanoylphosphatidylglycerol  (cytosol)

52. anteisoheptadecanoyl-cardiolipin synthase
   2 Dianteisoheptadecanoylphosphatidylglycerol => Glycerol + Anteisoheptadecanoylcardiolipin (B. subtilis)  (cytosol)

53. anteisoheptadecanoyl-CDPdiacylglycerol-serine O-phosphatidyltransferase, EC 2.7.8.8
   L-Serine + CDP-1,2-dianteisoheptadecanoylglycerol => CMP + 2 H+ + Dianteisoheptadecanoylphosphatidylserine  (cytosol)

54. anteisoheptadecanoyl-phosphatidylserine decarboxylase, EC 4.1.1.65
   2 H+ + Dianteisoheptadecanoylphosphatidylserine => CO2 + Dianteisoheptadecanoylphosphatidylethanolamine  (cytosol)

55. anteisoheptadecanoyl-glycerol-3-phosphate O-acyltransferase, EC 2.3.1.15
   Glycerol-3-phosphate + fa12coa => CoA + 1-anteisoheptadecanoyl-sn-glycerol 3-phosphate  (cytosol)

56. Protein biosynthesis
   => Protein biosynthesis  (cytosol)
   Genes: gatC and gatA and HAH_RS01075 and aspS and leuS and cysS and thrS and leuS and HAH_RS04100 and HAH_RS10975 and gatB and HAH_RS05340 and hisS and argS and pheS and serS and ileS and pheT and alaS and metG

57. 14-methyl-3-oxo-pentadecanoyl-ACP:NADP+ oxidoreductase, EC 1.1.1.0
   NADPH + H+ + 14-methyl-3-oxo-pentadecanoyl-ACP <=> NADP + 14-methyl-3-hydroxy-pentadecanoyl-ACP  (cytosol)
   Genes: HAH_RS00140 and HAH_RS17985 and HAH_RS01250 and HAH_RS14225 and HAH_RS03425 and HAH_RS12090

58. anteisopentadecanoyl-phosphatidate cytidylyltransferase, EC 2.7.7.41
   CTP + 1,2-dianteisopentadecanoyl-sn-glycerol 3-phosphate <=> PPi + H+ + CDP-1,2-dianteisopentadecanoylglycerol  (cytosol)
   Genes: HAH_RS01620

59. anteisopentadecanoyl-CDPdiacylglycerol:sn-glycerol-3-phosphate 3-phosphatidyltransferase, EC 2.7.8.5
   Glycerol-3-phosphate + CDP-1,2-dianteisopentadecanoylglycerol <=> CMP + Dianteisopentadecanoylphosphatidylglycerophosphate  (cytosol)
   Genes: HAH_RS05400

60. acyl-CoA dehydrogenase (decanoyl-CoA)
   NADH + H+ + (2E)-Decenoyl-CoA => NAD + Decanoyl-CoA  (cytosol)
   Genes: HAH_RS16875 and HAH_RS12100 and HAH_RS06940 and HAH_RS06890 and HAH_RS07355 and HAH_RS08205 and HAH_RS09005

61. Maltodextrin glucosidase (dextrin)
   5 H2O + Dextrin => 6 D-Glucose  (cytosol)
   Genes: HAH_RS04715

62. 2-Acetolactate methylmutase, EC 5.4.99.3
   ALCTT <=> 2-Oxo-3-hydroxyisovalerate  (cytosol)
   Genes: ilvC

63. rxn04132
   H2O + 5-Hydroxyisourate => CO2 + H+ + (R)-Allantoin  (cytosol)

64. FACOAL140(ISO), EC 6.2.1.3
   ATP + CoA + fa1 => PPi + AMP + fa1coa  (cytosol)
   Genes: HAH_RS04155 and HAH_RS08165 and HAH_RS06205 and HAH_RS08995 and HAH_RS07225

65. malonate carboxy-lyase (biotin-independent/biotin-dependent), EC 4.1.1.88, 4.1.1.89
   H+ + Malonate => CO2 + Acetate  (cytosol)
   Genes: HAH_RS03960

66. Nitrous-oxide:(acceptor) oxidoreductase (NO-forming), EC 1.7.99.7
   Quinol + 2 NO <=> H2O + Chinone + Nitrous oxide  (cytosol)
   Genes: HAH_RS13330

67. Nitrogen:(NAD) oxidoreductase (N2O-forming), EC 1.7.99.6
   NADH + H+ + Nitrous oxide => H2O + NAD + N2  (cytosol)
   Genes: nosZ

68. 4a-hydroxytetrahydrobiopterin hydro-lyase, EC 4.2.1.96
   4a-Hydroxytetrahydrobiopterin <=> H2O + Dihydrobiopterin  (cytosol)
   Genes: HAH_RS10880

69. FACOAL170(ISO), EC 6.2.1.3
   ATP + CoA + fa11 => PPi + AMP + fa11coa  (cytosol)
   Genes: HAH_RS04155 and HAH_RS08165 and HAH_RS06205 and HAH_RS08995 and HAH_RS07225

70. isoheptadecanoyl-1-acylglycerol-3-phosphate O-acyltransferase, EC 2.3.1.51
   fa11coa + 1-isoheptadecanoyl-sn-glycerol 3-phosphate => CoA + H+ + 1,2-diisoheptadecanoyl-sn-glycerol 3-phosphate  (cytosol)

71. isoheptadecanoyl-phosphatidate cytidylyltransferase, EC 2.7.7.41
   CTP + 1,2-diisoheptadecanoyl-sn-glycerol 3-phosphate <=> PPi + H+ + CDP-1,2-diisoheptadecanoylglycerol  (cytosol)
   Genes: HAH_RS01620

72. isoheptadecanoyl-CDPdiacylglycerol:sn-glycerol-3-phosphate 3-phosphatidyltransferase, EC 2.7.8.5
   Glycerol-3-phosphate + CDP-1,2-diisoheptadecanoylglycerol <=> CMP + Diisoheptadecanoylphosphatidylglycerophosphate  (cytosol)
   Genes: HAH_RS05400

73. isoheptadecanoyl-Phosphatidylglycerophosphate phosphohydrolase, EC 3.1.3.27
   H2O + Diisoheptadecanoylphosphatidylglycerophosphate => Phosphate + H+ + Diisoheptadecanoylphosphatidylglycerol  (cytosol)

74. isoheptadecanoyl-cardiolipin synthase
   2 Diisoheptadecanoylphosphatidylglycerol => Glycerol + Isoheptadecanoylcardiolipin (B. subtilis)  (cytosol)

75. isoheptadecanoyl-CDPdiacylglycerol-serine O-phosphatidyltransferase, EC 2.7.8.8
   L-Serine + CDP-1,2-diisoheptadecanoylglycerol => CMP + 2 H+ + Diisoheptadecanoylphosphatidylserine  (cytosol)

76. isoheptadecanoyl-phosphatidylserine decarboxylase, EC 4.1.1.65
   2 H+ + Diisoheptadecanoylphosphatidylserine => CO2 + Diisoheptadecanoylphosphatidylethanolamine  (cytosol)

77. isoheptadecanoyl-glycerol-3-phosphate O-acyltransferase, EC 2.3.1.15
   Glycerol-3-phosphate + fa11coa => CoA + 1-isoheptadecanoyl-sn-glycerol 3-phosphate  (cytosol)

78. D-glucose-6-phosphate aldose-ketose-isomerase, EC 5.3.1.9
   D-glucose-6-phosphate <=> D-fructose-6-phosphate  (cytosol)
   Genes: HAH_RS02235

79. FACOAL150(ISO), EC 6.2.1.3
   ATP + CoA + fa3 => PPi + AMP + fa3coa  (cytosol)
   Genes: HAH_RS04155 and HAH_RS08165 and HAH_RS06205 and HAH_RS08995 and HAH_RS07225

80. isopentadecanoyl-phosphatidate cytidylyltransferase, EC 2.7.7.41
   CTP + 1,2-diisopentadecanoyl-sn-glycerol 3-phosphate <=> PPi + H+ + CDP-1,2-diisopentadecanoylglycerol  (cytosol)
   Genes: HAH_RS01620

81. isopentadecanoyl-CDPdiacylglycerol:sn-glycerol-3-phosphate 3-phosphatidyltransferase, EC 2.7.8.5
   Glycerol-3-phosphate + CDP-1,2-diisopentadecanoylglycerol <=> CMP + Diisopentadecanoylphosphatidylglycerophosphate  (cytosol)
   Genes: HAH_RS05400

82. Dihydrolipoamide:NAD+ oxidoreductase, EC 1.8.1.4
   NAD + Dihydrolipoamide <=> NADH + H+ + Lipoamide  (cytosol)
   Genes: lpdA or HAH_RS02975 or lpdA

83. 6-methyl-3-oxo-heptanoyl-ACP:NADP+ oxidoreductase, EC 1.1.1.0
   NADPH + H+ + 6-methyl-3-oxo-heptanoyl-ACP <=> NADP + 6-methyl-3-hydroxy-heptanoyl-ACP  (cytosol)
   Genes: HAH_RS00140 and HAH_RS17985 and HAH_RS01250 and HAH_RS14225 and HAH_RS03425 and HAH_RS12090

84. acyl-CoA dehydrogenase (dodecanoyl-CoA)
   NADH + H+ + (2E)-Dodecenoyl-CoA => NAD + Lauroyl-CoA  (cytosol)
   Genes: HAH_RS16875 and HAH_RS12100 and HAH_RS06940 and HAH_RS07355 and HAH_RS06890 and HAH_RS09005 and HAH_RS08205

85. [Acyl-carrier-protein] acetyltransferase
   Lauroyl-CoA + ACP => CoA + Dodecanoyl-ACP  (cytosol)

86. rxn04133
   H2O + 5-Hydroxyisourate => CO2 + H+ + Allantoin  (cytosol)

87. 12-methyl-3-oxo-tridecanoyl-ACP:NADP+ oxidoreductase, EC 1.1.1.0
   NADPH + H+ + 12-methyl-3-oxo-tridecanoyl-ACP <=> NADP + 12-methyl-3-hydroxy-tridecanoyl-ACP  (cytosol)
   Genes: HAH_RS00140 and HAH_RS17985 and HAH_RS01250 and HAH_RS14225 and HAH_RS03425 and HAH_RS12090

88. stearoyl-1-acylglycerol-3-phosphate O-acyltransferase, EC 2.3.1.51
   H+ + strcoa + 1-octadecanoyl-sn-glycerol 3-phosphate => CoA + 1,2-dioctadecanoyl-sn-glycerol 3-phosphate  (cytosol)

89. S-Adenosyl-L-methionine hydrolase, EC 3.3.1.2
   H+ + 5-Methylthioadenosine + L-Homoserine => H2O + S-Adenosyl-L-methionine  (cytosol)

90. Methyltransferase, EC 2.1.1.-
   S-Adenosyl-L-methionine + Tetrahydropteroyltri-L-glutamate => S-Adenosyl-homocysteine + H+ + 5-Methyltetrahydropteroyltri-L-glutamate  (cytosol)
   Genes: HAH_RS04855 and HAH_RS04850

91. Adenosine 3',5'-bisphosphate 3'-phosphohydrolase, EC 3.1.3.7
   H2O + Adenosine 3-5-bisphosphate => Phosphate + AMP  (cytosol)

92. 4-hydroxy-benzyl-alcohol dehydrogenase
   NAD + 4-Hydroxy-benzylalcohol => NADH + H+ + p-Hydroxybenzaldehyde  (cytosol)

93. 2-octaprenyl-6-methoxyphenol hydroxylase
   O2 + 2-Octaprenyl-6-methoxyphenol => H2O + 2-Octaprenyl-6-methoxy-1,4-benzoquinone  (cytosol)

94. alpha-D-Glucose-1-phosphate:alpha-D-glucose-1-phosphate 4-alpha-D-glucosyltransferase (dephosphorylating), EC 2.4.1.139
   2 Phosphate + Maltose => H2O + 2 Glucose-1-phosphate  (cytosol)

95. stearoyl-cardiolipin synthase
   2 Phosphatidylglycerol dioctadecanoyl => Glycerol + Stearoylcardiolipin (B. subtilis)  (cytosol)

96. rxn12008, EC 2.5.1.-
   Isopentenyldiphosphate + all-trans-Heptaprenyl diphosphate => PPi + H+ + Farnesylfarnesylgeraniol  (cytosol)

97. 2-octaprenylphenol hydroxylase
   O2 + 2 2-Octaprenylphenol => 2 2-Octaprenyl-6-hydroxyphenol  (cytosol)

98. 2-Acetolactate carboxy-lyase, EC 4.1.1.5
   H+ + ALCTT => CO2 + ACTN  (cytosol)

99. 13-methyl-3-oxo-tetra-decanoyl-ACP:NADP+ oxidoreductase, EC 1.1.1.0
   NADPH + H+ + 13-methyl-3-oxo-tetra-decanoyl-ACP <=> NADP + 13-methyl-3-hydroxy-tetra-decanoyl-ACP  (cytosol)
   Genes: HAH_RS00140 and HAH_RS17985 and HAH_RS01250 and HAH_RS14225 and HAH_RS03425 and HAH_RS12090

100. 13-methyl-3-hydroxy-tetra-decanoyl-ACP hydro-lyase, EC 4.2.1.0
   13-methyl-3-hydroxy-tetra-decanoyl-ACP => H2O + 13-methyl-trans-tetra-dec-2-enoyl-ACP  (cytosol)

101. 13-methyl-trans-tetra-dec-2-enoyl-ACP:NAD+ oxidoreductase (A-specific), EC 1.3.1.0
   NADH + H+ + 13-methyl-trans-tetra-dec-2-enoyl-ACP => NAD + 13-methyl-tetra-decanoyl-ACP  (cytosol)

102. 13-methyl-tetra-decanoyl-ACP:malonyl-[acyl-carrier-protein] C-acyltransferase (decarboxylating), EC 2.3.1.0
   Malonyl-acyl-carrierprotein- + 13-methyl-tetra-decanoyl-ACP => CO2 + ACP + 15-methyl-3-oxo-hexa-decanoyl-ACP  (cytosol)

103. [Acyl-carrier-protein] acetyltransferase
   Myristoyl-CoA + ACP => CoA + Myristoyl-ACP  (cytosol)

104. 2-methylbutanoyl-CoA:[acyl-carrier-protein] transferase, EC 2.3.1.0
   2-Methylbutyryl-CoA + ACP => CoA + H+ + 2-methylbutyryl-ACP  (cytosol)

105. 4-methyl-3-oxo-hexanoyl-ACP:malonyl-[acyl-carrier-protein] C-acyltransferase (decarboxylating), EC 2.3.1.0
   Malonyl-acyl-carrierprotein- + 2-methylbutyryl-ACP => CO2 + ACP + 4-methyl-3-oxo-hexanoyl-ACP  (cytosol)

106. 3-methylbutanoyl-CoA:[acyl-carrier-protein] transferase, EC 2.3.1.0
   Isovaleryl-CoA + ACP => CoA + H+ + isovaleryl-ACP  (cytosol)

107. 3-methylbutanoyl-ACP:malonyl-[acyl-carrier-protein] C-acyltransferase (decarboxylating), EC 2.3.1.0
   Malonyl-acyl-carrierprotein- + isovaleryl-ACP => CO2 + ACP + 5-methyl-3-oxo-hexanoyl-ACP  (cytosol)

108. 5-methyl-3-oxo-hexanoyl-ACP:NADP+ oxidoreductase, EC 1.1.1.0
   NADPH + H+ + 5-methyl-3-oxo-hexanoyl-ACP <=> NADP + 5-methyl-3-hydroxy-hexanoyl-ACP  (cytosol)
   Genes: HAH_RS00140 and HAH_RS17985 and HAH_RS01250 and HAH_RS14225 and HAH_RS03425 and HAH_RS12090

109. 5-methyl-3-hydroxy-hexanoyl-ACP hydro-lyase, EC 4.2.1.0
   5-methyl-3-hydroxy-hexanoyl-ACP => H2O + 5-methyl-trans-hex-2-enoyl-ACP  (cytosol)

110. 5-methyl-trans-hex-2-enoyl-ACP:NAD+ oxidoreductase (A-specific), EC 1.3.1.0
   NADH + H+ + 5-methyl-trans-hex-2-enoyl-ACP => NAD + 5-methyl-hexanoyl-ACP  (cytosol)

111. 5-methyl-hexanoyl-ACP:malonyl-[acyl-carrier-protein] C-acyltransferase (decarboxylating), EC 2.3.1.0
   Malonyl-acyl-carrierprotein- + 5-methyl-hexanoyl-ACP => CO2 + ACP + 7-methyl-3-oxo-octanoyl-ACP  (cytosol)

112. 7-methyl-3-oxo-octanoyl-ACP:NADP+ oxidoreductase, EC 1.1.1.0
   NADPH + H+ + 7-methyl-3-oxo-octanoyl-ACP <=> NADP + 7-methyl-3-hydroxy-octanoyl-ACP  (cytosol)
   Genes: HAH_RS00140 and HAH_RS17985 and HAH_RS01250 and HAH_RS14225 and HAH_RS03425 and HAH_RS12090

113. 7-methyl-3-hydroxy-octanoyl-ACP hydro-lyase, EC 4.2.1.0
   7-methyl-3-hydroxy-octanoyl-ACP => H2O + 7-methyl-trans-oct-2-enoyl-ACP  (cytosol)

114. 7-methyl-trans-oct-2-enoyl-ACP:NAD+ oxidoreductase (A-specific), EC 1.3.1.0
   NADH + H+ + 7-methyl-trans-oct-2-enoyl-ACP => NAD + 7-methyl-octanoyl-ACP  (cytosol)

115. 7-methyl-octanoyl-ACP:malonyl-[acyl-carrier-protein] C-acyltransferase (decarboxylating), EC 2.3.1.0
   Malonyl-acyl-carrierprotein- + 7-methyl-octanoyl-ACP => CO2 + ACP + 9-methyl-3-oxo-decanoyl-ACP  (cytosol)

116. 9-methyl-3-oxo-decanoyl-ACP:NADP+ oxidoreductase, EC 1.1.1.0
   NADPH + H+ + 9-methyl-3-oxo-decanoyl-ACP <=> NADP + 9-methyl-3-hydroxy-decanoyl-ACP  (cytosol)
   Genes: HAH_RS00140 and HAH_RS17985 and HAH_RS01250 and HAH_RS14225 and HAH_RS03425 and HAH_RS12090

117. 9-methyl-3-hydroxy-decanoyl-ACP hydro-lyase, EC 4.2.1.0
   9-methyl-3-hydroxy-decanoyl-ACP => H2O + 9-methyl-trans-dec-2-enoyl-ACP  (cytosol)

118. 9-methyl-trans-dec-2-enoyl-ACP:NAD+ oxidoreductase (A-specific), EC 1.3.1.0
   NADH + H+ + 9-methyl-trans-dec-2-enoyl-ACP => NAD + 9-methyl-decanoyl-ACP  (cytosol)

119. 9-methyl-decanoyl-ACP:malonyl-[acyl-carrier-protein] C-acyltransferase (decarboxylating), EC 2.3.1.0
   Malonyl-acyl-carrierprotein- + 9-methyl-decanoyl-ACP => CO2 + ACP + 11-methyl-3-oxo-dodecanoyl-ACP  (cytosol)

120. 11-methyl-3-oxo-dodecanoyl-ACP:NADP+ oxidoreductase, EC 1.1.1.0
   NADPH + H+ + 11-methyl-3-oxo-dodecanoyl-ACP <=> NADP + 11-methyl-3-hydroxy-dodecanoyl-ACP  (cytosol)
   Genes: HAH_RS00140 and HAH_RS17985 and HAH_RS01250 and HAH_RS14225 and HAH_RS03425 and HAH_RS12090

121. 11-methyl-3-hydroxy-dodecanoyl-ACP hydro-lyase, EC 4.2.1.0
   11-methyl-3-hydroxy-dodecanoyl-ACP => H2O + 11-methyl-trans-dodec-2-enoyl-ACP  (cytosol)

122. 11-methyl-trans-dodec-2-enoyl-ACP:NAD+ oxidoreductase (A-specific), EC 1.3.1.0
   NADH + H+ + 11-methyl-trans-dodec-2-enoyl-ACP => NAD + 11-methyl-dodecanoyl-ACP  (cytosol)

123. 11-methyl-dodecanoyl-ACP:malonyl-[acyl-carrier-protein] C-acyltransferase (decarboxylating), EC 2.3.1.0
   Malonyl-acyl-carrierprotein- + 11-methyl-dodecanoyl-ACP => CO2 + ACP + 13-methyl-3-oxo-tetra-decanoyl-ACP  (cytosol)

124. 4-methyl-3-oxo-hexanoyl-ACP:NADP+ oxidoreductase, EC 1.1.1.0
   NADPH + H+ + 4-methyl-3-oxo-hexanoyl-ACP <=> NADP + 4-methyl-3-hydroxy-hexanoyl-ACP  (cytosol)
   Genes: HAH_RS00140 and HAH_RS17985 and HAH_RS01250 and HAH_RS14225 and HAH_RS03425 and HAH_RS12090

125. 4-methyl-3-hydroxy-hexanoyl-ACP hydro-lyase, EC 4.2.1.0
   4-methyl-3-hydroxy-hexanoyl-ACP => H2O + 4-methyl-trans-hex-2-enoyl-ACP  (cytosol)

126. 4-methyl-trans-hex-2-enoyl-ACP:NAD+ oxidoreductase (A-specific), EC 1.3.1.0
   NADH + H+ + 4-methyl-trans-hex-2-enoyl-ACP => NAD + 4-methyl-hexanoyl-ACP  (cytosol)

127. 4-methyl-hexanoyl-ACP:malonyl-[acyl-carrier-protein] C-acyltransferase (decarboxylating), EC 2.3.1.0
   Malonyl-acyl-carrierprotein- + 4-methyl-hexanoyl-ACP => CO2 + ACP + 6-methyl-3-oxo-octanoyl-ACP  (cytosol)

128. 6-methyl-3-oxo-octanoyl-ACP:NADP+ oxidoreductase, EC 1.1.1.0
   NADPH + H+ + 6-methyl-3-oxo-octanoyl-ACP <=> NADP + 6-methyl-3-hydroxy-octanoyl-ACP  (cytosol)
   Genes: HAH_RS00140 and HAH_RS17985 and HAH_RS01250 and HAH_RS14225 and HAH_RS03425 and HAH_RS12090

129. 6-methyl-3-hydroxy-octanoyl-ACP hydro-lyase, EC 4.2.1.0
   6-methyl-3-hydroxy-octanoyl-ACP => H2O + 6-methyl-trans-oct-2-enoyl-ACP  (cytosol)

130. 6-methyl-trans-oct-2-enoyl-ACP:NAD+ oxidoreductase (A-specific), EC 1.3.1.0
   NADH + H+ + 6-methyl-trans-oct-2-enoyl-ACP => NAD + 6-methyl-octanoyl-ACP  (cytosol)

131. 6-methyl-octanoyl-ACP:malonyl-[acyl-carrier-protein] C-acyltransferase (decarboxylating), EC 2.3.1.0
   Malonyl-acyl-carrierprotein- + 6-methyl-octanoyl-ACP => CO2 + ACP + 8-methyl-3-oxo-decanoyl-ACP  (cytosol)

132. 8-methyl-3-oxo-decanoyl-ACP:NADP+ oxidoreductase, EC 1.1.1.0
   NADPH + H+ + 8-methyl-3-oxo-decanoyl-ACP <=> NADP + 8-methyl-3-hydroxy-decanoyl-ACP  (cytosol)
   Genes: HAH_RS00140 and HAH_RS17985 and HAH_RS01250 and HAH_RS14225 and HAH_RS03425 and HAH_RS12090

133. 8-methyl-3-hydroxy-decanoyl-ACP hydro-lyase, EC 4.2.1.0
   8-methyl-3-hydroxy-decanoyl-ACP => H2O + 8-methyl-trans-dec-2-enoyl-ACP  (cytosol)

134. 8-methyl-trans-dec-2-enoyl-ACP:NAD+ oxidoreductase (A-specific), EC 1.3.1.0
   NADH + H+ + 8-methyl-trans-dec-2-enoyl-ACP => NAD + 8-methyl-decanoyl-ACP  (cytosol)

135. 8-methyl-decanoyl-ACP:malonyl-[acyl-carrier-protein] C-acyltransferase (decarboxylating), EC 2.3.1.0
   Malonyl-acyl-carrierprotein- + 8-methyl-decanoyl-ACP => CO2 + ACP + 10-methyl-3-oxo-dodecanoyl-ACP  (cytosol)

136. 10-methyl-3-oxo-dodecanoyl-ACP:NADP+ oxidoreductase, EC 1.1.1.0
   NADPH + H+ + 10-methyl-3-oxo-dodecanoyl-ACP <=> NADP + 10-methyl-3-hydroxy-dodecanoyl-ACP  (cytosol)
   Genes: HAH_RS00140 and HAH_RS17985 and HAH_RS01250 and HAH_RS14225 and HAH_RS03425 and HAH_RS12090

137. 10-methyl-3-hydroxy-dodecanoyl-ACP hydro-lyase, EC 4.2.1.0
   10-methyl-3-hydroxy-dodecanoyl-ACP => H2O + 10-methyl-trans-dodec-2-enoyl-ACP  (cytosol)

138. 10-methyl-trans-dodec-2-enoyl-ACP:NAD+ oxidoreductase (A-specific), EC 1.3.1.0
   NADH + H+ + 10-methyl-trans-dodec-2-enoyl-ACP => NAD + 10-methyl-dodecanoyl-ACP  (cytosol)

139. 10-methyl-dodecanoyl-ACP:malonyl-[acyl-carrier-protein] C-acyltransferase (decarboxylating), EC 2.3.1.0
   Malonyl-acyl-carrierprotein- + 10-methyl-dodecanoyl-ACP => CO2 + ACP + 12-methyl-3-oxo-tetra-decanoyl-ACP  (cytosol)

140. 12-methyl-3-oxo-tetra-decanoyl-ACP:NADP+ oxidoreductase, EC 1.1.1.0
   NADPH + H+ + 12-methyl-3-oxo-tetra-decanoyl-ACP <=> NADP + 12-methyl-3-hydroxy-tetra-decanoyl-ACP  (cytosol)
   Genes: HAH_RS00140 and HAH_RS17985 and HAH_RS01250 and HAH_RS14225 and HAH_RS03425 and HAH_RS12090

141. 12-methyl-3-hydroxy-tetra-decanoyl-ACP hydro-lyase, EC 4.2.1.0
   12-methyl-3-hydroxy-tetra-decanoyl-ACP => H2O + 12-methyl-trans-tetra-dec-2-enoyl-ACP  (cytosol)

142. 12-methyl-trans-tetra-dec-2-enoyl-ACP:NAD+ oxidoreductase (A-specific), EC 1.3.1.0
   NADH + H+ + 12-methyl-trans-tetra-dec-2-enoyl-ACP => NAD + 12-methyl-tetra-decanoyl-ACP  (cytosol)

143. 12-methyl-tetra-decanoyl-ACP:malonyl-[acyl-carrier-protein] C-acyltransferase (decarboxylating), EC 2.3.1.0
   Malonyl-acyl-carrierprotein- + 12-methyl-tetra-decanoyl-ACP => CO2 + ACP + 14-methyl-3-oxo-hexa-decanoyl-ACP  (cytosol)

144. 14-methyl-3-oxo-hexa-decanoyl-ACP:NADP+ oxidoreductase, EC 1.1.1.0
   NADPH + H+ + 14-methyl-3-oxo-hexa-decanoyl-ACP <=> NADP + 14-methyl-3-hydroxy-hexa-decanoyl-ACP  (cytosol)
   Genes: HAH_RS00140 and HAH_RS17985 and HAH_RS01250 and HAH_RS14225 and HAH_RS03425 and HAH_RS12090

145. 14-methyl-3-hydroxy-hexa-decanoyl-ACP hydro-lyase, EC 4.2.1.0
   14-methyl-3-hydroxy-hexa-decanoyl-ACP => H2O + 14-methyl-trans-hexa-dec-2-enoyl-ACP  (cytosol)

146. 14-methyl-trans-hexa-dec-2-enoyl-ACP:NAD+ oxidoreductase (A-specific), EC 1.3.1.0
   NADH + H+ + 14-methyl-trans-hexa-dec-2-enoyl-ACP => NAD + 14-methyl-hexa-decanoyl-ACP  (cytosol)

147. 14-methyl-hexa-decanoyl-ACP:[acyl-carrier-protein] transferase, EC 2.3.1.0
   CoA + 2 H+ + 14-methyl-hexa-decanoyl-ACP => fa12coa + ACP  (cytosol)

148. 15-methyl-3-oxo-hexa-decanoyl-ACP:NADP+ oxidoreductase, EC 1.1.1.0
   NADPH + H+ + 15-methyl-3-oxo-hexa-decanoyl-ACP <=> NADP + 15-methyl-3-hydroxy-hexa-decanoyl-ACP  (cytosol)
   Genes: HAH_RS00140 and HAH_RS17985 and HAH_RS01250 and HAH_RS14225 and HAH_RS03425 and HAH_RS12090

149. 15-methyl-3-hydroxy-hexa-decanoyl-ACP hydro-lyase, EC 4.2.1.0
   15-methyl-3-hydroxy-hexa-decanoyl-ACP => H2O + 15-methyl-trans-hexa-dec-2-enoyl-ACP  (cytosol)

150. 15-methyl-trans-hexa-dec-2-enoyl-ACP:NAD+ oxidoreductase (A-specific), EC 1.3.1.0
   NADH + H+ + 15-methyl-trans-hexa-dec-2-enoyl-ACP => NAD + 15-methyl-hexa-decanoyl-ACP  (cytosol)

151. 15-methyl-hexa-decanoyl-ACP:[acyl-carrier-protein] transferase, EC 2.3.1.0
   CoA + 2 H+ + 15-methyl-hexa-decanoyl-ACP => fa11coa + ACP  (cytosol)

152. peptide-methionine:thioredoxin-disulfide S-oxidoreductase, EC 1.8.4.12
   H2O + trdox + Peptide-L-methionine <=> trdrd + Peptide-L-methionine (R)-S-oxide  (cytosol)
   Genes: msrB

153. hydrogen peroxide reductase (thioredoxin), EC 1.11.1.-
   H2O2 + trdrd => 2 H2O + trdox  (cytosol)
   Genes: HAH_RS14020 and HAH_RS12635 and trxA and trxA

154. 2-Acetolactate pyruvate-lyase (carboxylating), EC 2.2.1.6
   TPP + ALCTT <=> Pyruvate + 2-Hydroxyethyl-ThPP  (cytosol)
   Genes: HAH_RS04305 and ilvN and HAH_RS16620 and ilvB

155. (S)-2-Aceto-2-hydroxybutanoate pyruvate-lyase (carboxylating), EC 2.2.1.6
   2-Oxobutyrate + 2-Hydroxyethyl-ThPP <=> TPP + 2-Aceto-2-hydroxybutanoate  (cytosol)
   Genes: HAH_RS04305 and ilvN and HAH_RS16620 and ilvB

Genes: HAH_RS04155, HAH_RS08165, HAH_RS06205, HAH_RS08995, HAH_RS07225, HAH_RS12835, dnaG, HAH_RS10575, ligA, smc, HAH_RS10605, gyrB, gyrA, map, HAH_RS05400, HAH_RS01620, HAH_RS04855, HAH_RS04850, HAH_RS00140, HAH_RS17985, HAH_RS01250, HAH_RS14225, HAH_RS03425, HAH_RS12090, HAH_RS03010, HAH_RS16875, HAH_RS12100, HAH_RS06890, HAH_RS07355, HAH_RS06940, HAH_RS08205, HAH_RS09005, HAH_RS09765, HAH_RS09825, thiC, HAH_RS07475, HAH_RS03740, HAH_RS04715, HAH_RS09630, coxB, HAH_RS09070, HAH_RS18565, HAH_RS13465, HAH_RS07380, HAH_RS07390, HAH_RS09560, xacF, HAH_RS04610, HAH_RS12095, HAH_RS12055, HAH_RS18320, HAH_RS16810, gatC, gatA, HAH_RS01075, aspS, leuS, cysS, thrS, HAH_RS04100, HAH_RS10975, gatB, HAH_RS05340, hisS, argS, pheS, serS, ileS, pheT, alaS, metG, HAH_RS16610, HAH_RS08960, HAH_RS09780, HAH_RS03480, ilvC, HAH_RS08350, HAH_RS04490, HAH_RS03960, HAH_RS13330, msrB, HAH_RS10880, HAH_RS02235, lpdA, HAH_RS02975, HAH_RS04305, ilvN, HAH_RS16620, ilvB, nosZ, HAH_RS14020, HAH_RS12635, trxA